Glycerophospholipid metabolism in Ancylobacter pratisalsi

Class: Membrane lipid metabolism. Proteins placed by automatic annotation (unreviewed entries).

Member: glycerol-3-phosphate dehydrogenase [NAD(P)(+)] (EC 1.1.1.94); glycerol-3-phosphate dehydrogenase (NAD(+)) (EC 1.1.1.8). Genes: gpsA (G3A50_05735, A0A6P1YJG3), gpsA (G3A50_05960, A0A6P1YM41)
  sn-glycerol 3-phosphate + NAD(+) = dihydroxyacetone phosphate + NADH + H(+) [RHEA:11092]
  sn-glycerol 3-phosphate + NADP(+) = dihydroxyacetone phosphate + NADPH + H(+) [RHEA:11096]
